Pathway: Glycine, serine and threonine metabolism - Polaribacter reichenbachii
KEGG pathway prn00260
Organism: Polaribacter reichenbachii (Prokaryotes > Bacteria > Bacteroidota > Polaribacter)
Derived from the reference map by orthology, which does not show that the pathway is active here.
Only part of this genome's gene assignments is listed here.
Class: Metabolism > Amino acid metabolism

[Threonine biosynthesis, aspartate => homoserine => threonine (module M00018, complete in this genome)]
1) L-Aspartate => 4-Phospho-L-aspartate. ATP + L-Aspartate <=> ADP + 4-Phospho-L-aspartate (R00480, EC 2.7.2.4). Catalysed by aspartate kinase: BW723_06905; bifunctional aspartokinase / homoserine dehydrogenase 1: BW723_07115, BW723_08745.
2) 4-Phospho-L-aspartate => L-Aspartate 4-semialdehyde. L-Aspartate 4-semialdehyde + Orthophosphate + NADP+ <=> 4-Phospho-L-aspartate + NADPH + H+ (R02291, EC 1.2.1.11). Catalysed by aspartate-semialdehyde dehydrogenase: BW723_03320.
3) L-Aspartate 4-semialdehyde <=> L-Homoserine. L-Homoserine + NAD+ <=> L-Aspartate 4-semialdehyde + NADH + H+ (R01773, EC 1.1.1.3). Catalysed by bifunctional aspartokinase / homoserine dehydrogenase 1: BW723_07115, BW723_08745. Alternatively: L-Homoserine + NADP+ <=> L-Aspartate 4-semialdehyde + NADPH + H+ (R01775, EC 1.1.1.3). Catalysed by bifunctional aspartokinase / homoserine dehydrogenase 1: BW723_07115, BW723_08745.
4) L-Homoserine => O-Phospho-L-homoserine. ATP + L-Homoserine <=> ADP + O-Phospho-L-homoserine (R01771, EC 2.7.1.39). Catalysed by homoserine kinase: BW723_07110.
5) O-Phospho-L-homoserine => L-Threonine. O-Phospho-L-homoserine + H2O <=> L-Threonine + Orthophosphate (R01466, EC 4.2.3.1). Catalysed by threonine synthase: BW723_07105.

[Glycine cleavage system (module M00621, complete in this genome)]
1) Glycine + Lipoylprotein <=> [Protein]-S8-aminomethyldihydrolipoyllysine + CO2 (R03425, EC 1.4.4.2). Catalysed by glycine cleavage system P protein (glycine dehydrogenase): BW723_01135.
2) [Protein]-S8-aminomethyldihydrolipoyllysine + Tetrahydrofolate <=> Dihydrolipoylprotein + 5,10-Methylenetetrahydrofolate + Ammonia (R04125, EC 2.1.2.10). Catalysed by glycine cleavage system T protein (aminomethyltransferase): BW723_13245.
3) Dihydrolipoylprotein => Lipoylprotein. Dihydrolipoylprotein + NAD+ <=> Lipoylprotein + NADH + H+ (R03815, EC 1.8.1.4). Catalysed by dihydrolipoyl dehydrogenase: BW723_07465, BW723_11165.
4) From the substrate of step 2: Glycine + Tetrahydrofolate => Ammonia + 5,10-Methylenetetrahydrofolate. Glycine + Tetrahydrofolate + NAD+ <=> 5,10-Methylenetetrahydrofolate + Ammonia + CO2 + NADH + H+ (R01221, EC 1.4.1.27). Catalysed by glycine cleavage system P protein (glycine dehydrogenase): BW723_01135; dihydrolipoyl dehydrogenase: BW723_07465, BW723_11165; glycine cleavage system T protein (aminomethyltransferase): BW723_13245; glycine cleavage system H protein: BW723_09085.

[Serine biosynthesis, glycerate-3P => serine (module M00020, partly present)]
1) 3-Phospho-D-glycerate <=> 3-Phosphonooxypyruvate. 3-Phospho-D-glycerate + NAD+ <=> 3-Phosphonooxypyruvate + NADH + H+ (R01513, EC 1.1.1.95). Catalysed by D-3-phosphoglycerate dehydrogenase / 2-oxoglutarate reductase: BW723_01125, BW723_04950, BW723_13195.
2) 3-Phosphonooxypyruvate <=> O-Phospho-L-serine. O-Phospho-L-serine + 2-Oxoglutarate <=> 3-Phosphonooxypyruvate + L-Glutamate (R04173, EC 2.6.1.52). Catalysed by phosphoserine aminotransferase: BW723_13200.
3) O-Phospho-L-serine => L-Serine. Reaction R00582.

[Further reactions]
Glycine <=> L-Serine. 5,10-Methylenetetrahydrofolate + Glycine + H2O <=> Tetrahydrofolate + L-Serine (R00945, EC 2.1.2.1). Catalysed by glycine hydroxymethyltransferase: glyA (BW723_13710).
L-Serine => Pyruvate. L-Serine <=> Pyruvate + Ammonia (R00220, EC 4.3.1.17, 4.3.1.19). Catalysed by L-serine dehydratase: BW723_00620; threonine dehydratase: BW723_07155.
L-Serine + L-Homocysteine => L-Cystathionine. L-Serine + L-Homocysteine <=> L-Cystathionine + H2O (R01290, EC 4.2.1.22). Catalysed by cystathionine beta-synthase: BW723_11200, BW723_11670.
L-Threonine <=> Glycine. L-Threonine <=> Glycine + Acetaldehyde (R00751, EC 4.1.2.48). Catalysed by threonine aldolase: BW723_12505.
Glycine <=> L-2-Amino-3-oxobutanoic acid. Acetyl-CoA + Glycine <=> CoA + L-2-Amino-3-oxobutanoic acid (R00371, EC 2.3.1.29). Catalysed by glycine C-acetyltransferase: BW723_02690, BW723_11675.
Glycine <=> L-Allothreonine. L-Allothreonine <=> Glycine + Acetaldehyde (R06171, EC 4.1.2.48). Catalysed by threonine aldolase: BW723_12505.
L-Allothreonine => L-2-Amino-3-oxobutanoic acid. L-Allothreonine + NADP+ <=> L-2-Amino-3-oxobutanoic acid + NADPH + H+ (R10851, EC 1.1.1.381). Catalysed by 3-hydroxy acid dehydrogenase / malonic semialdehyde reductase: BW723_05420.
L-Threonine => 2-Oxobutanoate. L-Threonine <=> 2-Oxobutanoate + Ammonia (R00996, EC 4.3.1.19). Catalysed by threonine dehydratase: BW723_07155.
L-Serine => L-Cysteine. L-Serine + Hydrogen sulfide <=> L-Cysteine + H2O (R00891, EC 4.2.1.22). Catalysed by cystathionine beta-synthase: BW723_11200, BW723_11670.
L-Serine => Phosphatidylserine. CDP-diacylglycerol + L-Serine <=> CMP + Phosphatidylserine (R01800, EC 2.7.8.8). Catalysed by CDP-diacylglycerol---serine O-phosphatidyltransferase: BW723_12905.
L-Serine => L-Tryptophan. L-Serine + Indoleglycerol phosphate <=> L-Tryptophan + D-Glyceraldehyde 3-phosphate + H2O (R02722, EC 4.2.1.20). Catalysed by tryptophan synthase alpha chain: BW723_02015; tryptophan synthase beta chain: BW723_02020.
D-Glycerate <=> Hydroxypyruvate. D-Glycerate + NAD+ <=> Hydroxypyruvate + NADH + H+ (R01388, EC 1.1.1.81). Catalysed by glyoxylate/hydroxypyruvate reductase: BW723_16085.
D-Glycerate <=> Hydroxypyruvate. D-Glycerate + NADP+ <=> Hydroxypyruvate + NADPH + H+ (R01392, EC 1.1.1.79, 1.1.1.81). Catalysed by glyoxylate/hydroxypyruvate reductase: BW723_16085.
D-Glycerate => 2-Phospho-D-glycerate. D-Glycerate + ATP <=> 2-Phospho-D-glycerate + ADP (R08572, EC 2.7.1.165). Catalysed by glycerate 2-kinase: BW723_03940.
2-Phospho-D-glycerate <=> 3-Phospho-D-glycerate (R01518, EC 5.4.2.12). Catalysed by 2,3-bisphosphoglycerate-independent phosphoglycerate mutase: BW723_07725.

[Modules complete in this genome]
Threonine biosynthesis, aspartate => homoserine => threonine (M00018)
Glycine cleavage system (M00621)
